DUMP biosynthesis in Allosphingorhabdus lutea

Class: Pyrimidine metabolism. Proteins placed by automatic annotation (unreviewed entries).

Sub-pathway: dUMP from dCTP (dUTP route)
Step 1 of 2: dCTP deaminase (EC 3.5.4.13). Genes: dcd (LPB140_05585, A0A1L3JBB0)
  dCTP + H2O + H(+) = dUTP + NH4(+) [RHEA:22680]
Step 2 of 2: dUTP diphosphatase (EC 3.6.1.23). Genes: dut (LPB140_05715, A0A1L3JB81)
  dUTP + H2O = dUMP + diphosphate + H(+) [RHEA:10248]
